L-alanine degradation via transaminase pathway in Aspergillus luchuensis

Class: Amino-acid degradation. Proteins placed by automatic annotation (unreviewed entries).

Other members. Genes: AKAW2_80232S (A0A146F903)
